Pyridoxal 5'-phosphate biosynthesis in Candidatus Cryosericum terrychapinii

Class: Cofactor biosynthesis. Proteins placed by automatic annotation (unreviewed entries).

Member: pyridoxal 5'-phosphate synthase (glutamine hydrolyzing) (EC 4.3.3.6). Genes: pdxS (SMC7_02450, A0A398CUW5)
  aldehydo-D-ribose 5-phosphate + D-glyceraldehyde 3-phosphate + L-glutamine = pyridoxal 5'-phosphate + L-glutamate + phosphate + 3 H2O + H(+) [RHEA:31507]
Member: pyridoxal 5'-phosphate synthase (glutamine hydrolyzing) (EC 4.3.3.6); glutaminase (EC 3.5.1.2). Genes: pdxT (SMC7_02455, A0A398D5G8)
  aldehydo-D-ribose 5-phosphate + D-glyceraldehyde 3-phosphate + L-glutamine = pyridoxal 5'-phosphate + L-glutamate + phosphate + 3 H2O + H(+) [RHEA:31507]
  L-glutamine + H2O = L-glutamate + NH4(+) [RHEA:15889]
